Mycolic acid biosynthesis - Acinetobacter ursingii
KEGG pathway aug00074
Organism: Acinetobacter ursingii (Prokaryotes > Bacteria > other Gammaproteobacteria > Acinetobacter)
The steps and any description are KEGG's general ones. This genome's genes are matched to them by orthology.
Only part of this genome's gene assignments is listed here.
Class: Metabolism > Lipid metabolism

## Reactions
  Malonyl-CoA + Acyl-carrier protein => Malonyl-[acyl-carrier protein]. Malonyl-CoA + Acyl-carrier protein <=> CoA + Malonyl-[acyl-carrier protein] (R01626, EC 2.3.1.39). Catalysed by [acyl-carrier-protein] S-malonyltransferase: URS_1701.
